# Nicotinate and nicotinamide metabolism - Aliarcobacter trophiarum
KEGG pathway atp00760
Organism: Aliarcobacter trophiarum (Prokaryotes > Bacteria > Campylobacterota > Aliarcobacter)
Genes are placed on KEGG's reference pathway by orthology. The organism may not use every step.
Class: Metabolism > Metabolism of cofactors and vitamins

## NAD biosynthesis, aspartate => quinolinate => NAD (module M00115, complete in this genome)
1) L-Aspartate => Iminoaspartate. L-Aspartate + Oxygen <=> Iminoaspartate + Hydrogen peroxide (R00481, EC 1.4.3.16). Catalysed by L-aspartate oxidase: nadB (ATR_0908).
2) Iminoaspartate => Quinolinate. Quinolinate + 2 H2O + Orthophosphate <=> Iminoaspartate + Glycerone phosphate (R04292, EC 2.5.1.72). Catalysed by quinolinate synthase: nadA (ATR_1763).
3) Quinolinate => Nicotinate D-ribonucleotide. Nicotinate D-ribonucleotide + Diphosphate + CO2 <=> Quinolinate + 5-Phospho-alpha-D-ribose 1-diphosphate (R03348, EC 2.4.2.19). Catalysed by nicotinate-nucleotide pyrophosphorylase (carboxylating): nadC (ATR_1762).
4) Nicotinate D-ribonucleotide <=> Deamino-NAD+. ATP + Nicotinate D-ribonucleotide <=> Diphosphate + Deamino-NAD+ (R03005, EC 2.7.7.18). Catalysed by nicotinate-nucleotide adenylyltransferase: nadD (ATR_0280).
5) Deamino-NAD+ => NAD+. ATP + Deamino-NAD+ + Ammonia <=> AMP + Diphosphate + NAD+ (R00189, EC 6.3.1.5). Catalysed by NAD+ synthase: nadE (ATR_1052).

## Further reactions
  Nicotinate D-ribonucleotide => Nicotinate D-ribonucleoside. Nicotinate D-ribonucleotide + H2O <=> Nicotinate D-ribonucleoside + Orthophosphate (R03346, EC 3.1.3.5). Catalysed by 5'/3'-nucleotidase: umpG (ATR_0103).
  Nicotinamide D-ribonucleotide <=> NAD+. ATP + Nicotinamide D-ribonucleotide <=> Diphosphate + NAD+ (R00137, EC 2.7.7.18). Catalysed by nicotinate-nucleotide adenylyltransferase: nadD.
  NAD+ => NADP+. ATP + NAD+ <=> ADP + NADP+ (R00104, EC 2.7.1.23). Catalysed by NAD+ kinase: ppnK (ATR_1681).
  Nicotinamide D-ribonucleotide => Nicotinate D-ribonucleotide. Nicotinamide D-ribonucleotide + H2O <=> Nicotinate D-ribonucleotide + Ammonia (R02322, EC 3.5.1.42). Catalysed by nicotinamide-nucleotide amidase: pncC (ATR_1482).
  Nicotinamide D-ribonucleotide => Nicotinamide-beta-riboside. Nicotinamide D-ribonucleotide + H2O <=> Nicotinamide-beta-riboside + Orthophosphate (R02323, EC 3.1.3.5). Catalysed by 5'/3'-nucleotidase: umpG.

## Modules complete in this genome
  NAD biosynthesis, aspartate => quinolinate => NAD (M00115)
